Cationic antimicrobial peptide (CAMP) resistance - Enterobacter chengduensis
KEGG pathway echg01503
Organism: Enterobacter chengduensis (Prokaryotes > Bacteria > Enterobacteria > Enterobacter)
Genes are placed on KEGG's reference pathway by orthology. The organism may not use every step.
Class: Human Diseases > Drug resistance: antimicrobial

Interactions and regulation (reference wiring, genes placed by orthology):
* C18G peptide activates phoQ.
* phoQ activates phoP.
* phoP induces expression of FY206_07300 [pagP]/FY206_15985 [pagP], arnB, arnC, arnA, FY206_22980 [arnD], arnT, arnE and FY206_22965 [arnF].
* pmrB activates pmrA.
* pmrA induces expression of arnB, arnC, arnA, FY206_22980 [arnD], arnT, arnE, FY206_22965 [arnF] and eptA.
* sapA binds sapB.
* sapD binds sapB.
* sapF binds sapC.
* nlpE activates cpxA.
* cpxA activates cpxR.
* cpxR induces expression of amiB/amiA/FY206_19765 [amiABC], ldtB group (ldtB, ldtA, FY206_10075 [ldtA_B_C_E], FY206_10805 [ldtA_B_C_E]), degP, dsbA, ppiA and marA.
* marA induces expression of acrA/FY206_00280 [acrA]/FY206_06845 [acrA], FY206_00275 [acrB]/FY206_06475 [acrB]/FY206_06850 [acrB] and tolC.
* acrA/FY206_00280 [acrA]/FY206_06845 [acrA] binds FY206_00275 [acrB]/FY206_06475 [acrB]/FY206_06850 [acrB].
* The complex of acrA/FY206_00280 [acrA]/FY206_06845 [acrA] + FY206_00275 [acrB]/FY206_06475 [acrB]/FY206_06850 [acrB] binds tolC.
* lpxA activates KDO2-lipid A.
* FY206_09145 [dltD] binds FY206_09140 [dltB].
* FY206_09130 [dltC] binds D-Alanine.

Genes:
* phoQ (FY206_10160): two-component system sensor histidine kinase PhoQ [K07637; EC 2.7.13.3]
* phoP (FY206_10165): two-component system response regulator PhoP [K07660]
* eptB (FY206_01050): kdo(2)-lipid A phosphoethanolamine 7''-transferase [K12975; EC 2.7.8.42]
* FY206_07300: phospholipid:lipid A palmitoyltransferase [K12973; EC 2.3.1.251]
* FY206_15985: phospholipid:lipid A palmitoyltransferase [K12973; EC 2.3.1.251]
* arnB (FY206_22995): UDP-4-amino-4-deoxy-L-arabinose aminotransferase [K07806; EC 2.6.1.87]
* arnC (FY206_22990): undecaprenyl-phosphate 4-deoxy-4-formamido-L-arabinose transferase [K10012; EC 2.4.2.53]
* arnA (FY206_22985): bifunctional UDP-4-amino-4-deoxy-L-arabinose formyltransferase/UDP-glucuronic acid oxidase ArnA [K10011; EC 2.1.2.13, 1.1.1.305]
* FY206_22980: 4-deoxy-4-formamido-L-arabinose-phosphoundecaprenol deformylase [K13014; EC 3.5.1.-]
* arnT (FY206_22975): lipid IV(A) 4-amino-4-deoxy-L-arabinosyltransferase [K07264; EC 2.4.2.43]
* arnE (FY206_22970): 4-amino-4-deoxy-L-arabinose-phosphoundecaprenol flippase subunit ArnE [K12962]
* FY206_22965: 4-amino-4-deoxy-L-arabinose-phospho-UDP flippase [K12963]
* pmrB (FY206_21785): two-component system sensor histidine kinase PmrB [K07643; EC 2.7.13.3]
* pmrA (FY206_21780): two-component system response regulator PmrA [K07771]
* eptA (FY206_10980): phosphoethanolamine transferase EptA [K03760; EC 2.7.8.43]
* sapA (FY206_13525): peptide ABC transporter substrate-binding protein SapA [K19226]
* sapB (FY206_13530): peptide ABC transporter permease SapB [K19227]
* sapC (FY206_13535): peptide ABC transporter permease SapC [K19228]
* sapD (FY206_13540): peptide ABC transporter ATP-binding protein SapD [K19229]
* sapF (FY206_13545): peptide ABC transporter ATP-binding protein SapF [K19230]
* nlpE (FY206_04860): envelope stress response activation lipoprotein NlpE [K06079]
* cpxA (FY206_24075): envelope stress sensor histidine kinase CpxA [K07640; EC 2.7.13.3]
* cpxR (FY206_24070): envelope stress response regulator transcription factor CpxR [K07662]
* amiB (FY206_02585): N-acetylmuramoyl-L-alanine amidase AmiB [K01448; EC 3.5.1.28]
* amiA (FY206_17885): N-acetylmuramoyl-L-alanine amidase AmiA [K01448; EC 3.5.1.28]
* FY206_19765: AMIN domain-containing protein [K01448; EC 3.5.1.28]
* ldtB (FY206_08185): L,D-transpeptidase [K19236]
* FY206_10075: L,D-transpeptidase family protein [K19236]
* FY206_10805: L,D-transpeptidase family protein [K19236]
* ldtA (FY206_15955): L,D-transpeptidase [K19236]
* degP (FY206_04705): serine endoprotease DegP [K04771; EC 3.4.21.107]
* dsbA (FY206_24365): thiol:disulfide interchange protein DsbA [K03673; EC 1.8.4.15]
* ppiA (FY206_22675): peptidylprolyl isomerase A [K03767; EC 5.2.1.8]
* marA (FY206_12320): MDR efflux pump AcrAB transcriptional activator MarA [K13632]
* FY206_00280: efflux RND transporter periplasmic adaptor subunit [K03585]
* acrA (FY206_06480): multidrug efflux RND transporter periplasmic adaptor subunit AcrA [K03585]
* FY206_06845: efflux RND transporter periplasmic adaptor subunit [K03585]
* FY206_00275: multidrug efflux RND transporter permease subunit [K18138]
* FY206_06475: efflux RND transporter permease subunit [K18138]
* FY206_06850: efflux RND transporter permease subunit [K18138]
* tolC (FY206_20970): outer membrane channel protein TolC [K12340]
* lpxA (FY206_04800): acyl-ACP--UDP-N-acetylglucosamine O-acyltransferase [K00677; EC 2.3.1.129]
* FY206_09135: D-alanine--poly(phosphoribitol) ligase [K03367; EC 6.1.1.13]
* FY206_09140: membrane-bound O-acyltransferase [K03739]
* FY206_09130: acyl carrier protein [K14188; EC 6.1.1.13]
* FY206_09145: DltD [K03740]
